Organism: Macrococcus bovicus. Proteins placed by automatic annotation (unreviewed entries).

Member: molybdopterin molybdotransferase (EC 2.10.1.1). Genes: ERX55_06270 (A0A4R6BZX7)
  adenylyl-molybdopterin + molybdate = Mo-molybdopterin + AMP + H(+) [RHEA:35047]
Member: GTP 3',8-cyclase (EC 4.1.99.22). Genes: moaA (ERX55_06245, A0A4R6BZM0)
  GTP + AH2 + S-adenosyl-L-methionine = (8S)-3',8-cyclo-7,8-dihydroguanosine 5'-triphosphate + 5'-deoxyadenosine + L-methionine + A + H(+) [RHEA:49576]
Member: cyclic pyranopterin monophosphate synthase (EC 4.6.1.17). Genes: moaC (ERX55_06275, A0A4R6BZX8)
  (8S)-3',8-cyclo-7,8-dihydroguanosine 5'-triphosphate = cyclic pyranopterin phosphate + diphosphate [RHEA:49580]
Other members. Genes: ERX55_06255 (A0A4R6BZQ5), ERX55_06280 (A0A4V3BFH4)

Pathway: molybdopterin biosynthesis (cofactor biosynthesis) in Macrococcus bovicus.
